EMBL GEMs Sphingomonas hankookensis CN3: PHAs Metabolism
Organism: Sphingomonas hankookensis CN3
14 reactions and 1 gene.
The model file names no subsystems; reactions are grouped by the subsystem or pathway that their identifiers have in BiGG, VMH, KEGG or MetaCyc, so a group may be only a fragment of its pathway.

- CoA + C10:0-Medium-chain length Polyhydroxyalkanoate. → (R)-Hydroxydecanoyl-CoA + Medium-chain length Polyhydroxyalkanoate growing. in the cytosol. DPHAPC100, no gene assigned.
- (R)-Hydroxydecanoyl-CoA + Medium-chain length Polyhydroxyalkanoate growing. → CoA + C10:0-Medium-chain length Polyhydroxyalkanoate. in the cytosol. PHAPC100, encoded by WP_066688372.1.
- (R)-3-Hydroxydodecanoyl-CoA + Medium-chain length Polyhydroxyalkanoate growing. → CoA + C12:0-Medium-chain length Polyhydroxyalkanoate. in the cytosol. PHAPC120, encoded by WP_066688372.1.
- CoA + C12:0-Medium-chain length Polyhydroxyalkanoate. → (R)-3-Hydroxydodecanoyl-CoA + Medium-chain length Polyhydroxyalkanoate growing. in the cytosol. DPHAPC120, no gene assigned.
- (R)-Hydroxydodecanoyl-5-en-CoA + Medium-chain length Polyhydroxyalkanoate growing. → CoA + C12:1-Medium-chain length Polyhydroxyalkanoate. in the cytosol. PHAPC121, encoded by WP_066688372.1.
- CoA + C12:1-Medium-chain length Polyhydroxyalkanoate. → (R)-Hydroxydodecanoyl-5-en-CoA + Medium-chain length Polyhydroxyalkanoate growing. in the cytosol. DPHAPC121, no gene assigned.
- (R)-3-hydroxytetradecanoyl-coa + Medium-chain length Polyhydroxyalkanoate growing. → CoA + C14:0-Medium-chain length Polyhydroxyalkanoate. in the cytosol. PHAPC140, encoded by WP_066688372.1.
- CoA + C14:0-Medium-chain length Polyhydroxyalkanoate. → (R)-3-hydroxytetradecanoyl-coa + Medium-chain length Polyhydroxyalkanoate growing. in the cytosol. DPHAPC140, no gene assigned.
- (R)-3-hydroxy-cis-myristol-7-eoyl-CoA + Medium-chain length Polyhydroxyalkanoate growing. → CoA + C14:1-Medium-chain length Polyhydroxyalkanoate. in the cytosol. PHAPC141, encoded by WP_066688372.1.
- CoA + C14:1-Medium-chain length Polyhydroxyalkanoate. → (R)-3-hydroxy-cis-myristol-7-eoyl-CoA + Medium-chain length Polyhydroxyalkanoate growing. in the cytosol. DPHAPC141, no gene assigned.
- (R)-Hydroxyhexanoyl-CoA + Medium-chain length Polyhydroxyalkanoate growing. → CoA + C6:0-Medium-chain length Polyhydroxyalkanoate in the cytosol. PHAPC60, encoded by WP_066688372.1.
- CoA + C6:0-Medium-chain length Polyhydroxyalkanoate → (R)-Hydroxyhexanoyl-CoA + Medium-chain length Polyhydroxyalkanoate growing. in the cytosol. DPHAPC60, no gene assigned.
- (R)-Hydroxyoctanoyl-CoA + Medium-chain length Polyhydroxyalkanoate growing. → CoA + C8:0-Medium-chain length Polyhydroxyalkanoate. in the cytosol. PHAPC80, encoded by WP_066688372.1.
- CoA + C8:0-Medium-chain length Polyhydroxyalkanoate. → (R)-Hydroxyoctanoyl-CoA + Medium-chain length Polyhydroxyalkanoate growing. in the cytosol. DPHAPC80, no gene assigned.